Molybdopterin biosynthesis in Maritalea myrionectae HL2708#5

Genome GCF_003433515.1 (Alphaproteobacteria); 11 of 12 orthologous groups present.

- ModA, ABC-type molybdate transport system, periplasmic component (COG0725): MXMO3_RS03420 (WP_117394948.1, 236 aa)
- ModB, ABC-type molybdate transport system, permease component (COG4149): MXMO3_RS03425 (WP_117394949.1, 232 aa)
- ModC, ABC-type molybdate transport system, ATPase component (COG4148): MXMO3_RS03430 (WP_117394950.1, 338 aa)
- MoaA, GTP 3',8-cyclase MoaA (COG2896; EC 4.1.99.22): MXMO3_RS12550 (WP_117396100.1, 337 aa)
  GTP + AH2 + S-adenosyl-L-methionine = (8S)-3',8-cyclo-7,8-dihydroguanosine 5'-triphosphate + 5'-deoxyadenosine + L-methionine + A + H(+)
- MoaC, Molybdenum cofactor biosynthesis enzyme MoaC (COG0315; EC 4.6.1.17): MXMO3_RS10275 (WP_117395807.1, 160 aa)
  (8S)-3',8-cyclo-7,8-dihydroguanosine 5'-triphosphate = cyclic pyranopterin phosphate + diphosphate
- MoaE, Molybdopterin synthase catalytic subunit MoaE (COG0314; EC 2.8.1.12): MXMO3_RS06335 (WP_245985813.1, 152 aa)
  2 [molybdopterin-synthase sulfur-carrier protein]-C-terminal-Gly-aminoethanethioate + cyclic pyranopterin phosphate + H2O = molybdopterin + 2 [molybdopterin-synthase sulfur-carrier protein]-C-terminal Gly-Gly + 2 H(+)
- MoaD, Molybdopterin synthase sulfur carrier subunit MoaD (COG1977; EC 2.8.1.12): MXMO3_RS06340 (WP_117395315.1, 83 aa)
  2 [molybdopterin-synthase sulfur-carrier protein]-C-terminal-Gly-aminoethanethioate + cyclic pyranopterin phosphate + H2O = molybdopterin + 2 [molybdopterin-synthase sulfur-carrier protein]-C-terminal Gly-Gly + 2 H(+)
- MobA, Molybdopterin-guanine dinucleotide biosynthesis protein A (COG0746; EC 2.7.7.77): MXMO3_RS10905 (WP_117395882.1, 200 aa)
  Mo-molybdopterin + GTP + H(+) = Mo-molybdopterin guanine dinucleotide + diphosphate
- ThiF, Molybdopterin biosynthesis adenylyltransferase (COG0476; EC 2.7.7.80): MXMO3_RS00910 (WP_117394649.1, 246 aa), MXMO3_RS05305 (WP_117396718.1, 321 aa)
  [molybdopterin-synthase sulfur-carrier protein]-C-terminal Gly-Gly + ATP + H(+) = [molybdopterin-synthase sulfur-carrier protein]-C-terminal Gly-Gly-AMP + diphosphate
- MoeA, Molybdopterin Mo-transferase (COG0303; EC 2.10.1.1): MXMO3_RS10270 (WP_117395806.1, 403 aa)
  adenylyl-molybdopterin + molybdate = Mo-molybdopterin + AMP + H(+)
- MoaB, Molybdopterin adenylyltransferase MoaB/MogA (COG0521; EC 2.7.7.75): MXMO3_RS13465 (WP_117396830.1, 182 aa)
  molybdopterin + ATP + H(+) = adenylyl-molybdopterin + diphosphate
Not found in this genome: MobB (COG1763)
